Organism: Homo sapiens

Components:
1. BOD1L2 (Biorientation of chromosomes in cell division protein 1-like 2, UniProt Q8IYS8)
2. PPCDC (Phosphopantothenoylcysteine decarboxylase, UniProt Q96CD2)

hu.MAP: huMAP3_04232.1
Evidence: machine learning method evidence used in automatic assertion (ECO:0008004)

Complex: Predicted complex BOD1L2-PPCDC
Complex Portal accession: CPX-14681